MapMan bin: RNA biosynthesis > transcriptional regulation > AP2/ERF  transcription factor superfamily > transcription factor (AP2-RAV)
Species: Zea mays
Database: MapMan bin assignment (PLAZA 5.0)
Identifier: 15.5.7.5
Parent bin: RNA biosynthesis > transcriptional regulation > AP2/ERF  transcription factor superfamily

Genes assigned to this bin (5):
LOC103635292, LOC100284738, LOC109944961, LOC103626167, LOC100273875
